KDO(2)-lipid A biosynthesis in Kinneretia aquatilis

Class: Glycolipid biosynthesis. Proteins placed by automatic annotation (unreviewed entries).

Other members. Genes: acpP (C1O66_09625, A0A2N8KWC7)
